Organism: Oryza brachyantha
Source: MapMan bin assignment (PLAZA 5.0)

Genes assigned to this bin (3):
- LOC102709103 (probable lipoxygenase 8, chloroplastic)
- LOC102720810 (lipoxygenase 2.3, chloroplastic-like)
- LOC102716936 (lipoxygenase 2.3, chloroplastic-like)

MapMan bin: Phytohormone action > jasmonic acid > biosynthesis > 13-lipoxygenase (LOX)
Identifier: 11.7.1.2
Parent bin: Phytohormone action > jasmonic acid > biosynthesis
